# Biosynthesis of unsaturated fatty acids - Leminorella richardii
KEGG pathway lri01040
Organism: Leminorella richardii (Prokaryotes > Bacteria > Enterobacteria > Leminorella)
The steps and any description are KEGG's general ones. This genome's genes are matched to them by orthology.
Class: Metabolism > Lipid metabolism

Reactions:
  Palmitoyl-CoA => Hexadecanoic acid. Palmitoyl-CoA + H2O <=> CoA + Hexadecanoic acid (R01274, EC 3.1.2.2, 3.1.2.20, 3.1.2.-). Catalysed by acyl-CoA thioesterase I: tesA (NCTC12151_02307); acyl-CoA thioesterase II: tesB (NCTC12151_01171); acyl-CoA thioesterase: NCTC12151_01476.
